Thiamine diphosphate biosynthesis in Comamonas testosteroni

Class: Cofactor biosynthesis. Proteins placed by automatic annotation (unreviewed entries).

Sub-pathway: thiamine phosphate from 4-amino-2-methyl-5-diphosphomethylpyrimidine and 4-methyl-5-(2-phosphoethyl)-thiazole
Step 1 of 1: thiamine phosphate synthase (EC 2.5.1.3). Genes: thiE (NCTC10698_03356, A0A8B4S613)
  4-methyl-5-(2-phosphooxyethyl)-thiazole + 4-amino-2-methyl-5-(diphosphooxymethyl)pyrimidine + H(+) = thiamine phosphate + diphosphate [RHEA:22328]
  2-[(2R,5Z)-2-carboxy-4-methylthiazol-5(2H)-ylidene]ethyl phosphate + 4-amino-2-methyl-5-(diphosphooxymethyl)pyrimidine + 2 H(+) = thiamine phosphate + CO2 + diphosphate [RHEA:47844]
  2-(2-carboxy-4-methylthiazol-5-yl)ethyl phosphate + 4-amino-2-methyl-5-(diphosphooxymethyl)pyrimidine + 2 H(+) = thiamine phosphate + CO2 + diphosphate [RHEA:47848]
Step 1 of 1: thiamine phosphate synthase (EC 2.5.1.3). Genes: thiE (DZC30_20975, A0A373F9K5)
  2-[(2R,5Z)-2-carboxy-4-methylthiazol-5(2H)-ylidene]ethyl phosphate + 4-amino-2-methyl-5-(diphosphooxymethyl)pyrimidine + 2 H(+) = thiamine phosphate + CO2 + diphosphate [RHEA:47844]
  4-methyl-5-(2-phosphooxyethyl)-thiazole + 4-amino-2-methyl-5-(diphosphooxymethyl)pyrimidine + H(+) = thiamine phosphate + diphosphate [RHEA:22328]
  2-(2-carboxy-4-methylthiazol-5-yl)ethyl phosphate + 4-amino-2-methyl-5-(diphosphooxymethyl)pyrimidine + 2 H(+) = thiamine phosphate + CO2 + diphosphate [RHEA:47848]

Sub-pathway: thiamine diphosphate from thiamine phosphate
Step 1 of 1: thiamine-phosphate kinase (EC 2.7.4.16). Genes: thiL (DZC30_06850, A0A373FNE2), thiL (NCTC10698_04940, A0A8B4SA50)
  thiamine phosphate + ATP = thiamine diphosphate + ADP [RHEA:15913]

Not placed at a step:
Member: phosphomethylpyrimidine synthase (EC 4.1.99.17). Genes: thiC (DZC30_04610, A0A373FQA4), thiC (NCTC10698_03916, A0A8B4S582)
  5-amino-1-(5-phospho-beta-D-ribosyl)imidazole + S-adenosyl-L-methionine = 4-amino-2-methyl-5-(phosphooxymethyl)pyrimidine + CO + 5'-deoxyadenosine + formate + L-methionine + 3 H(+) [RHEA:24840]
Member: thiazole synthase (EC 2.8.1.10). Genes: thiG (DZC30_20980, A0A373F7Y1), thiG (NCTC10698_03355, A0A5A7MFK8)
  [ThiS sulfur-carrier protein]-C-terminal-Gly-aminoethanethioate + 2-iminoacetate + 1-deoxy-D-xylulose 5-phosphate = [ThiS sulfur-carrier protein]-C-terminal Gly-Gly + 2-[(2R,5Z)-2-carboxy-4-methylthiazol-5(2H)-ylidene]ethyl phosphate + 2 H2O + H(+) [RHEA:26297]
Member: aminopyrimidine aminohydrolase (EC 3.5.99.2). Genes: tenA (DZC30_05180, A0A373FS01), tenA (NCTC10698_04044, A0A8B4S9L6)
  4-amino-5-aminomethyl-2-methylpyrimidine + H2O = 4-amino-5-hydroxymethyl-2-methylpyrimidine + NH4(+) [RHEA:31799]
  thiamine + H2O = 5-(2-hydroxyethyl)-4-methylthiazole + 4-amino-5-hydroxymethyl-2-methylpyrimidine + H(+) [RHEA:17509]
Other members. Genes: thiD (DZC30_20995, A0A373F7H4), DZC30_15010 (A0A373FGN0), thiD_1 (NCTC10698_03352, A0A8B4S3M2), thiD_2 (NCTC10698_04461, A0A8B4SB68)
